Clusters of the STRING functional association network
Organism: Mixia osmundae IAM 14324

Box C/D RNP complex: Mo00173, Mo00647, Mo00801, Mo02310, Mo03147
Polyadenylation-dependent RNA catabolic process: Mo00107, Mo00580, Mo01316, Mo01851, Mo02154, Mo02533, Mo02823, Mo03864, Mo04303, Mo04390, Mo05373, Mo06557
U4 snRNA 3-end processing: Mo00107, Mo00580, Mo01316, Mo01851, Mo02823, Mo04390, Mo05373
Mixed, incl. U3 snoRNA binding, and NUC153 domain: Mo01194, Mo02172, Mo04859, Mo05084, Mo06333, Mo06006
Mixed, incl. Preribosome, large subunit precursor, and ATP-dependent RNA helicase DEAD-box, conserved site: Mo00548, Mo00555, Mo00556, Mo00564, Mo00583, Mo00514, Mo00609, Mo00671, Mo00705, Mo00821, Mo00848, Mo00954, Mo01487, Mo01625, Mo01933, Mo01938, Mo01974, Mo02072, Mo02127, Mo02156, Mo02323, Mo02383, Mo02455, Mo02555, Mo02631, Mo02634, Mo02762, Mo02919, Mo02957, Mo03005, Mo03101, Mo03390, Mo03395, Mo03394, Mo03490, Mo03492, Mo03556, Mo03720, Mo03793, Mo04039, Mo04160, Mo04307, Mo04428, Mo04594, Mo04625, Mo04672, Mo04673, Mo04690, Mo04796, Mo04897, Mo05264, Mo05696, Mo05749, Mo06416, Mo06540, Mo06619
Mixed, incl. Preribosome, large subunit precursor, and ATP-dependent RNA helicase DEAD-box, conserved site: Mo00548, Mo00555, Mo00556, Mo00564, Mo00583, Mo00514, Mo00609, Mo00671, Mo00705, Mo00821, Mo00848, Mo00954, Mo01487, Mo01625, Mo01933, Mo01974, Mo02127, Mo02323, Mo02383, Mo02555, Mo02631, Mo02634, Mo02762, Mo02919, Mo02957, Mo03101, Mo03390, Mo03395, Mo03394, Mo03490, Mo03492, Mo03556, Mo03720, Mo03793, Mo04039, Mo04160, Mo04307, Mo04428, Mo04594, Mo04625, Mo04672, Mo04673, Mo04690, Mo04796, Mo04897, Mo05264, Mo05696, Mo05749, Mo06416, Mo06540, Mo06619
Preribosome, large subunit precursor, and Maturation of LSU-rRNA: Mo00548, Mo00555, Mo00556, Mo00564, Mo00583, Mo00514, Mo00671, Mo00821, Mo00848, Mo00954, Mo01487, Mo01625, Mo01933, Mo01974, Mo02127, Mo02323, Mo02383, Mo02631, Mo02919, Mo03490, Mo03492, Mo03556, Mo03720, Mo03793, Mo04039, Mo04160, Mo04307, Mo04428, Mo04594, Mo04625, Mo04672, Mo04673, Mo04690, Mo04796, Mo05264, Mo05696, Mo05749, Mo06540
Preribosome, large subunit precursor, and Maturation of LSU-rRNA: Mo00548, Mo00555, Mo00556, Mo00564, Mo00583, Mo00514, Mo00954, Mo01625, Mo01933, Mo01974, Mo02127, Mo02323, Mo02383, Mo02631, Mo03490, Mo03492, Mo03556, Mo03720, Mo03793, Mo04039, Mo04160, Mo04307, Mo04428, Mo04625, Mo04672, Mo04673, Mo04690, Mo04796, Mo05264, Mo05696, Mo05749, Mo06540
Preribosome, large subunit precursor, and Maturation of LSU-rRNA: Mo00556, Mo00583, Mo00514, Mo00954, Mo01625, Mo01974, Mo02127, Mo02323, Mo02383, Mo02631, Mo03490, Mo03492, Mo03556, Mo03720, Mo03793, Mo04039, Mo04160, Mo04428, Mo04625, Mo04672, Mo04796, Mo05264, Mo06540
Preribosome, large subunit precursor, and ATPase binding: Mo00583, Mo00514, Mo00954, Mo01625, Mo01974, Mo02127, Mo02383, Mo02631, Mo03492, Mo03720, Mo03793, Mo04039, Mo04160, Mo04625, Mo04672, Mo04796, Mo05264, Mo06540
Mixed, incl. rRNA (cytosine) methyltransferase activity, and PUA domain superfamily: Mo00583, Mo00514, Mo02383, Mo03492, Mo04796
Mixed, incl. GTP-binding protein, orthogonal bundle domain superfamily, and ATPase binding: Mo01974, Mo02127, Mo03720, Mo03793, Mo04160, Mo06540
Mixed, incl. Noc1p-Noc2p complex, and Histone-binding protein RBBP4, N-terminal: Mo00548, Mo00555, Mo01933, Mo04307, Mo04690, Mo05696
ATP-dependent RNA helicase DEAD-box, conserved site, and rRNA transcription: Mo00705, Mo02555, Mo02634, Mo02762, Mo02957, Mo03101, Mo03390, Mo03395, Mo03394, Mo04897, Mo06416, Mo06619
ATP-dependent RNA helicase DEAD-box, conserved site, and RNA recognition motif: Mo00705, Mo02634, Mo02957, Mo03101, Mo04897, Mo06416
Mixed, incl. Ribosome localization, and G-protein, beta subunit: Mo00021, Mo00155, Mo00563, Mo00420, Mo00852, Mo00869, Mo02853, Mo03426, Mo04213, Mo04517, Mo05049, Mo05412, Mo06711
Mixed, incl. G-protein, beta subunit, and AAA domain (dynein-related subfamily): Mo00155, Mo00563, Mo00420, Mo00869, Mo03426, Mo04213, Mo05049
Ribosomal large subunit binding, and Ras GTPase GNL1-like: Mo00852, Mo02853, Mo04517, Mo05412, Mo06711
Mixed, incl. COPII-coated ER to Golgi transport vesicle, and RlpA-like domain superfamily: Mo00299, Mo00298, Mo00430, Mo01044, Mo01405, Mo01595, Mo01605, Mo01805, Mo01804, Mo01749, Mo01773, Mo02317, Mo02318, Mo02391, Mo02430, Mo02724, Mo02773, Mo02851, Mo03244, Mo03548, Mo03820, Mo04000, Mo04724, Mo04904, Mo04984, Mo05113, Mo05116, Mo05377, Mo05415, Mo05813, Mo06237, Mo06243, Mo06244, Mo06301, Mo05864, Mo05943, Mo05949, Mo06037, Mo06452, Mo06668, Mo06721
Box H/ACA RNP complex, and Box H/ACA snoRNP assembly: Mo01835, Mo03169, Mo04537, Mo05233, Mo05311
Preribosome, small subunit precursor, and RIO kinase: Mo00324, Mo00560, Mo02649, Mo02801, Mo02889, Mo03014, Mo03359, Mo03638, Mo04142, Mo05936
Mixed, incl. Cargo concentration in the ER, and COPII-coated vesicle budding: Mo00299, Mo00298, Mo00430, Mo01044, Mo01405, Mo01595, Mo01605, Mo01805, Mo01804, Mo01749, Mo02317, Mo02318, Mo02391, Mo02430, Mo02773, Mo02851, Mo03548, Mo04000, Mo04724, Mo04904, Mo04984, Mo05113, Mo05116, Mo05377, Mo05415, Mo05813, Mo06237, Mo06243, Mo06244, Mo06301, Mo05943, Mo05949, Mo06037, Mo06452, Mo06668, Mo06721
Preribosome, small subunit precursor: Mo02649, Mo02801, Mo02889, Mo03014, Mo05936
tRNA methylation, and Pseudouridine synthase activity: Mo00349, Mo00524, Mo00808, Mo00944, Mo01053, Mo01195, Mo01203, Mo01818, Mo02813, Mo04034, Mo04052, Mo04207, Mo05062, Mo05357, Mo06221, Mo06322
tRNA methyltransferase complex, and mRNA pseudouridine synthesis: Mo00349, Mo00524, Mo00944, Mo01053, Mo02813, Mo04034, Mo04207, Mo05062, Mo05357, Mo06221
tRNA methyltransferase complex, and mRNA pseudouridine synthesis: Mo00349, Mo00524, Mo00944, Mo02813, Mo05062
Mixed, incl. Spc105/Spc7, and Suppressor of hairless-like: Mo00299, Mo00298, Mo01595, Mo01605, Mo01749, Mo02317, Mo02430, Mo04000, Mo04904, Mo05116, Mo05415, Mo06243, Mo06244, Mo06301, Mo06037, Mo06668
Mixed, incl. Protein-arginine omega-N asymmetric methyltransferase activity, and GATA zinc finger: Mo00154, Mo00757, Mo02140, Mo03800, Mo03799, Mo04535
Mixed, incl. Spc105/Spc7, and Suppressor of hairless-like: Mo00299, Mo01605, Mo02317, Mo02430, Mo04000, Mo04904, Mo05116, Mo06243, Mo06244, Mo06301, Mo06037
Mixed, incl. Suppressor of hairless-like, and Pleckstrin homology domain, Mcp5-type: Mo00299, Mo01605, Mo04904, Mo05116, Mo06301, Mo06037
Synthesis of diphthamide-EEF2: Mo00673, Mo02129, Mo03630, Mo03885, Mo04112, Mo05691
Mixed, incl. Elongator holoenzyme complex, and Protein insertion into ER membrane: Mo00088, Mo00089, Mo00623, Mo00696, Mo00743, Mo00802, Mo00806, Mo00973, Mo01103, Mo01226, Mo02126, Mo02158, Mo02520, Mo02686, Mo02687, Mo02696, Mo02727, Mo02833, Mo02880, Mo02881, Mo02891, Mo03042, Mo03412, Mo03702, Mo04184, Mo04433, Mo04955, Mo05612, Mo06259, Mo06354, Mo05908, Mo06036, Mo06375, Mo06682
Mixed, incl. Protein insertion into ER membrane, and deSUMOylase activity: Mo00088, Mo00089, Mo00743, Mo01103, Mo02158, Mo02520, Mo02686, Mo02687, Mo02833, Mo02891, Mo03042, Mo03412, Mo04433, Mo04955, Mo05612, Mo06259, Mo06354, Mo05908, Mo06682
deSUMOylase activity, and Cleavage in ITS2 between 5.8S rRNA and LSU-rRNA of tricistronic rRNA transcript (SSU-rRNA, 5.8S rRNA, LSU-rRNA): Mo00088, Mo00089, Mo01103, Mo02686, Mo02687, Mo02891, Mo03412, Mo04433, Mo04955, Mo06354
Cleavage in ITS2 between 5.8S rRNA and LSU-rRNA of tricistronic rRNA transcript (SSU-rRNA, 5.8S rRNA, LSU-rRNA), and deSUMOylase activity: Mo00089, Mo02686, Mo02687, Mo03412, Mo06354
Protein insertion into ER membrane, and ER membrane insertion complex: Mo00743, Mo02158, Mo02520, Mo02833, Mo06682
Elongator holoenzyme complex, and Protein urmylation: Mo00623, Mo00696, Mo00802, Mo00806, Mo00973, Mo01226, Mo02126, Mo02696, Mo02727, Mo02880, Mo02881, Mo03702, Mo04184, Mo06036, Mo06375
Elongator holoenzyme complex: Mo00623, Mo00806, Mo01226, Mo02880, Mo02881, Mo03702, Mo04184
tRNA aminoacylation for protein translation, and CTP synthase: Mo00233, Mo00905, Mo01279, Mo01281, Mo01341, Mo01371, Mo01391, Mo01847, Mo02457, Mo02682, Mo02819, Mo03903, Mo04023, Mo04026, Mo04063, Mo04243, Mo04320, Mo04344, Mo04422, Mo04752, Mo04810, Mo04839, Mo04881, Mo05246, Mo05399, Mo05473, Mo05477, Mo05508, Mo05615, Mo05747, Mo05746, Mo05866, Mo05909, Mo05977, Mo06395, Mo06412, Mo06584
tRNA aminoacylation for protein translation: Mo00233, Mo01279, Mo01281, Mo01341, Mo01371, Mo01391, Mo01847, Mo02457, Mo02682, Mo02819, Mo03903, Mo04023, Mo04063, Mo04320, Mo04344, Mo04422, Mo04752, Mo04810, Mo04839, Mo04881, Mo05246, Mo05399, Mo05473, Mo05477, Mo05508, Mo05866, Mo05977, Mo06395, Mo06584
